# Alanine, aspartate and glutamate metabolism - Exiguobacterium alkaliphilum
KEGG pathway eap00250
Organism: Exiguobacterium alkaliphilum (Prokaryotes > Bacteria > Bacilli > Exiguobacterium)
Derived from the reference map by orthology, which does not show that the pathway is active here.
Class: Metabolism > Amino acid metabolism

[Reactions]
Succinate semialdehyde => Succinate. Succinate semialdehyde + NAD+ + H2O <=> Succinate + NADH + H+ (R00713, EC 1.2.1.16). Catalysed by succinate-semialdehyde dehydrogenase / glutarate-semialdehyde dehydrogenase: KB235_03250.
Succinate semialdehyde => Succinate. Succinate semialdehyde + NADP+ + H2O <=> Succinate + NADPH + H+ (R00714, EC 1.2.1.16, 1.2.1.79). Catalysed by succinate-semialdehyde dehydrogenase / glutarate-semialdehyde dehydrogenase: KB235_03250.
L-Glutamate <=> Ammonia + 2-Oxoglutarate. L-Glutamate + NAD+ + H2O <=> 2-Oxoglutarate + Ammonia + NADH + H+ (R00243, EC 1.4.1.2). Catalysed by glutamate dehydrogenase: KB235_10520.
L-Glutamate <=> Ammonia + 2-Oxoglutarate. L-Glutamate + NADP+ + H2O <=> 2-Oxoglutarate + Ammonia + NADPH + H+ (R00248, EC 1.4.1.13). Catalysed by glutamate synthase (NADPH) large chain: gltB (KB235_09865); glutamate synthase (NADPH) small chain: KB235_09860.
L-Glutamine + 2-Oxoglutarate => L-Glutamate. 2 L-Glutamate + NADP+ <=> L-Glutamine + 2-Oxoglutarate + NADPH + H+ (R00114, EC 1.4.1.13). Catalysed by glutamate synthase (NADPH) large chain: gltB; glutamate synthase (NADPH) small chain: KB235_09860.
L-Glutamate => L-Glutamine. ATP + L-Glutamate + Ammonia <=> ADP + Orthophosphate + L-Glutamine (R00253, EC 6.3.1.2). Catalysed by glutamine synthetase: glnA (KB235_08385), KB235_08920.
L-Glutamine => Ammonia + L-Glutamate. L-Glutamine + H2O <=> L-Glutamate + Ammonia (R00256, EC 3.5.1.2, 6.3.5.5). Catalysed by glutaminase: glsA (KB235_14240); carbamoyl-phosphate synthase large subunit: carB (KB235_11150), carB (KB235_00120); carbamoyl-phosphate synthase small subunit: KB235_11155, KB235_00125; phosphoribosylformylglycinamidine synthase subunit PurQ / glutaminase: purQ (KB235_14355).
L-Glutamine => Carbamoyl phosphate. 2 ATP + L-Glutamine + HCO3- + H2O <=> 2 ADP + Orthophosphate + L-Glutamate + Carbamoyl phosphate (R00575, EC 6.3.5.5). Catalysed by carbamoyl-phosphate synthase large subunit: carB; carbamoyl-phosphate synthase small subunit: KB235_11155, KB235_00125.
L-Glutamine => D-Glucosamine 6-phosphate. L-Glutamine + D-Fructose 6-phosphate <=> L-Glutamate + D-Glucosamine 6-phosphate (R00768, EC 2.6.1.16). Catalysed by glutamine---fructose-6-phosphate transaminase (isomerizing): glmS (KB235_02605).
L-Glutamine => 5-Phosphoribosylamine. 5-Phosphoribosylamine + Diphosphate + L-Glutamate <=> L-Glutamine + 5-Phospho-alpha-D-ribose 1-diphosphate + H2O (R01072, EC 2.4.2.14). Catalysed by amidophosphoribosyltransferase: KB235_14345.
(S)-1-Pyrroline-5-carboxylate <=> L-Glutamate. (S)-1-Pyrroline-5-carboxylate + NAD+ + 2 H2O <=> L-Glutamate + NADH + H+ (R00707, EC 1.2.1.88). Catalysed by 1-pyrroline-5-carboxylate dehydrogenase: pruA (KB235_05555).
(S)-1-Pyrroline-5-carboxylate <=> L-Glutamate. (S)-1-Pyrroline-5-carboxylate + NADP+ + 2 H2O <=> L-Glutamate + NADPH + H+ (R00708, EC 1.2.1.88). Catalysed by 1-pyrroline-5-carboxylate dehydrogenase: pruA.
Pyruvate => L-Alanine. L-Alanine + NAD+ + H2O <=> Pyruvate + Ammonia + NADH + H+ (R00396, EC 1.4.1.1). Catalysed by alanine dehydrogenase: ald (KB235_00330).
L-Aspartate <=> Oxaloacetate. L-Aspartate + 2-Oxoglutarate <=> Oxaloacetate + L-Glutamate (R00355, EC 2.6.1.1). Catalysed by aspartate aminotransferase: KB235_10315.
L-Aspartate => Oxaloacetate. L-Aspartate + H2O + Oxygen <=> Oxaloacetate + Ammonia + Hydrogen peroxide (R00357, EC 1.4.3.16). Catalysed by L-aspartate oxidase: KB235_12015.
L-Aspartate => L-Asparagine. ATP + L-Aspartate + Ammonia <=> AMP + Diphosphate + L-Asparagine (R00483, EC 6.3.1.1). Catalysed by aspartate--ammonia ligase: KB235_13845.
L-Asparagine => L-Aspartate. L-Asparagine + H2O <=> L-Aspartate + Ammonia (R00485, EC 3.5.1.1). Catalysed by L-asparaginase: KB235_10510.
L-Aspartate => N6-(1,2-Dicarboxyethyl)-AMP. GTP + IMP + L-Aspartate <=> GDP + Orthophosphate + N6-(1,2-Dicarboxyethyl)-AMP (R01135, EC 6.3.4.4). Catalysed by adenylosuccinate synthase: KB235_01585.
N6-(1,2-Dicarboxyethyl)-AMP => Fumarate. N6-(1,2-Dicarboxyethyl)-AMP <=> Fumarate + AMP (R01083, EC 4.3.2.2). Catalysed by adenylosuccinate lyase: purB (KB235_14370).
L-Aspartate => N-Carbamoyl-L-aspartate. Carbamoyl phosphate + L-Aspartate <=> Orthophosphate + N-Carbamoyl-L-aspartate (R01397, EC 2.1.3.2). Catalysed by aspartate carbamoyltransferase catalytic subunit: KB235_11165.
L-Aspartate => N-(L-Arginino)succinate. ATP + L-Citrulline + L-Aspartate <=> AMP + Diphosphate + N-(L-Arginino)succinate (R01954, EC 6.3.4.5). Catalysed by argininosuccinate synthase: KB235_08585.
N-(L-Arginino)succinate => Fumarate. N-(L-Arginino)succinate <=> Fumarate + L-Arginine (R01086, EC 4.3.2.1). Catalysed by argininosuccinate lyase: argH (KB235_08580).
